Organism: Pseudothauera nasutitermitis. Proteins placed by automatic annotation (unreviewed entries).

Sub-pathway: (S)-ureidoglycolate from allantoate (aminidohydrolase route)
Step 1 of 1: allantoicase (EC 3.5.3.4). Genes: alc (E6C76_06755, A0A4S4B1T8)
  allantoate + H2O = (S)-ureidoglycolate + urea [RHEA:11016]

Pathway: (S)-allantoin degradation (nitrogen metabolism) in Pseudothauera nasutitermitis.
